CTP biosynthesis via de novo pathway in Algoriphagus ornithinivorans

Class: Pyrimidine metabolism. Proteins placed by automatic annotation (unreviewed entries).

Sub-pathway: UDP from UMP (UMPK route)
Step 1 of 1: UMP kinase (EC 2.7.4.22). Genes: pyrH (SAMN04488519_104277, A0A1I5F976)
  UMP + ATP = UDP + ADP [RHEA:24400]

Sub-pathway: CTP from UDP
Step 2 of 2: CTP synthase (glutamine hydrolyzing) (EC 6.3.4.2). Genes: pyrG (SAMN04488519_11456, A0A1I5JZA2)
  UTP + L-glutamine + ATP + H2O = CTP + L-glutamate + ADP + phosphate + 2 H(+) [RHEA:26426]
  L-glutamine + H2O = L-glutamate + NH4(+) [RHEA:15889]
  UTP + NH4(+) + ATP = CTP + ADP + phosphate + 2 H(+) [RHEA:16597]
